A KEGG organism pathway
Organism: Oncorhynchus clarkii lewisi (westslope cutthroat trout) (Eukaryotes > Animals > Fishes > other Teleostei)
Genes are placed on KEGG's reference pathway by orthology. The organism may not use every step.

Genes
- 139370251: ATPase GET3-like [K01551; EC 7.3.2.7, 7.3.-.-]
- 139424472: ATPase GET3 [K01551; EC 7.3.2.7, 7.3.-.-]
- srp19 (139410048): signal recognition particle subunit SRP19 [K03105]
- srp54 (139375045): signal recognition particle subunit SRP54 [K03106; EC 3.6.5.4]
- 139383550: signal recognition particle subunit SRP54-like [K03106; EC 3.6.5.4]
- oxa1l (139379412): YidC/Oxa1 family membrane protein insertase [K03217]
- 139399167: protein transport protein Sec61 subunit beta-like [K09481]
- hspa5 (139387871): endoplasmic reticulum chaperone BiP [K09490; EC 5.6.1.10]
- 139408639: endoplasmic reticulum chaperone BiP-like [K09490; EC 5.6.1.10]
- sec63 (139407443): translocation protein SEC63 [K09540]
- immp2l (139407958): mitochondrial inner membrane protease subunit 2 [K09648; EC 3.4.21.-]
- 139382549: signal recognition particle receptor subunit beta-like [K12272]
- sec62 (139386915): translocation protein SEC62 [K12275]
- 139385089: signal peptidase complex catalytic subunit SEC11A-like [K13280; EC 3.4.21.89]
- 139412241: signal peptidase complex catalytic subunit SEC11A [K13280; EC 3.4.21.89]
- 139383102: signal recognition particle receptor subunit alpha [K13431]
- 139409043: small glutamine-rich tetratricopeptide repeat-containing protein alpha-like [K16365]

Name of this pathway: Protein export - Oncorhynchus clarkii lewisi (westslope cutthroat trout)
KEGG pathway ocla03060
Class: Genetic Information Processing > Folding, sorting and degradation
